Cholesterol metabolism in Bos grunniens

Class: Steroid metabolism. Proteins placed by automatic annotation (unreviewed entries).

Member: ferredoxin--NAD(P)(+) reductase (naphthalene dioxygenase ferredoxin-specific) (EC 1.18.1.7); ferredoxin--NADP(+) reductase (EC 1.18.1.2); adrenodoxin-NADP(+) reductase (EC 1.18.1.6). Genes: FDXR (A0A8B9XKX3)
  2 reduced [2Fe-2S]-[ferredoxin] + NADP(+) + H(+) = 2 oxidized [2Fe-2S]-[ferredoxin] + NADPH [RHEA:20125]
  2 reduced [adrenodoxin] + NADP(+) + H(+) = 2 oxidized [adrenodoxin] + NADPH [RHEA:42312]
Member: cholesterol monooxygenase (side-chain-cleaving) (EC 1.14.15.6). Genes: CYP11A1 (A0A8B9WGB1)
  2 reduced [adrenodoxin] + cholesterol + O2 + 2 H(+) = (22R)-hydroxycholesterol + 2 oxidized [adrenodoxin] + H2O [RHEA:34335]
  (20R,22R)-20,22-dihydroxycholesterol + 2 reduced [adrenodoxin] + O2 + 2 H(+) = 4-methylpentanal + pregnenolone + 2 oxidized [adrenodoxin] + 2 H2O [RHEA:34343]
  6 reduced [adrenodoxin] + cholesterol + 3 O2 + 6 H(+) = 4-methylpentanal + pregnenolone + 6 oxidized [adrenodoxin] + 4 H2O [RHEA:35739]
Member. Genes: STAR (A0A8B9Y3X5)
  cholesterol(in) = cholesterol(out) [RHEA:39747]
Member: adrenodoxin-NADP(+) reductase (EC 1.18.1.6). Genes: FDXR (A0A8B9XKJ5)
  2 reduced [adrenodoxin] + NADP(+) + H(+) = 2 oxidized [adrenodoxin] + NADPH [RHEA:42312]
Member: adrenodoxin-NADP(+) reductase (EC 1.18.1.6); ferredoxin--NAD(P)(+) reductase (naphthalene dioxygenase ferredoxin-specific) (EC 1.18.1.7); ferredoxin--NADP(+) reductase (EC 1.18.1.2). Genes: FDXR (A0A8B9XL88)
  2 reduced [adrenodoxin] + NADP(+) + H(+) = 2 oxidized [adrenodoxin] + NADPH [RHEA:42312]
  2 reduced [2Fe-2S]-[ferredoxin] + NADP(+) + H(+) = 2 oxidized [2Fe-2S]-[ferredoxin] + NADPH [RHEA:20125]
Member: glucosylceramidase (EC 3.2.1.45); galactosylceramidase (EC 3.2.1.46). Genes: GBA1 (A0A8C0AFC9)
  a beta-D-glucosyl-(1<->1')-N-acylsphing-4-enine + cholesterol = cholesteryl 3-beta-D-glucoside + an N-acylsphing-4-enine [RHEA:58264]
  a beta-D-glucosyl-(1<->1')-N-acylsphing-4-enine + H2O = an N-acylsphing-4-enine + D-glucose [RHEA:13269]
  cholesteryl 3-beta-D-glucoside + H2O = cholesterol + D-glucose [RHEA:11956]
  a beta-D-galactosyl-(1<->1')-N-acylsphing-4-enine + cholesterol = cholesteryl 3-beta-D-galactoside + an N-acylsphing-4-enine [RHEA:70235]
  a beta-D-galactosyl-(1<->1')-N-acylsphing-4-enine + H2O = D-galactose + an N-acylsphing-4-enine [RHEA:14297]
  beta-D-glucosyl-N-(9Z-octadecenoyl)-sphing-4E-enine + cholesterol = N-(9Z-octadecenoyl)-sphing-4-enine + cholesteryl 3-beta-D-glucoside [RHEA:58324]
  1-(beta-D-galactosyl)-N-dodecanoylsphing-4-enine + cholesterol = cholesteryl 3-beta-D-galactoside + N-dodecanoylsphing-4-enine [RHEA:70255]
  beta-D-glucosyl-N-dodecanoylsphing-4-enine + cholesterol = N-dodecanoylsphing-4-enine + cholesteryl 3-beta-D-glucoside [RHEA:70307]
  beta-D-glucosyl-N-octanoylsphing-4E-enine + cholesterol = N-octanoylsphing-4-enine + cholesteryl 3-beta-D-glucoside [RHEA:70303]
  beta-D-glucosyl-(1<->1')-N-(15Z-tetracosenoyl)-sphing-4-enine + cholesterol = N-(15Z-tetracosenoyl)-sphing-4-enine + cholesteryl 3-beta-D-glucoside [RHEA:70315]
  a beta-D-xylosyl-(1<->1')-N-acylsphing-4-enine + cholesterol = cholesteryl 3-beta-D-xyloside + an N-acylsphing-4-enine [RHEA:70239]
  beta-D-glucosyl-(1<->1)-N-octadecanoylsphing-4-enine + cholesterol = cholesteryl 3-beta-D-glucoside + N-octadecanoylsphing-4-enine [RHEA:70311]
  beta-D-xylosyl-(1<->1')-N-(9Z-octadecenoyl)-sphing-4-enine + cholesterol = cholesteryl 3-beta-D-xyloside + N-(9Z-octadecenoyl)-sphing-4-enine [RHEA:70251]
Member: galactosylceramidase (EC 3.2.1.46); glucosylceramidase (EC 3.2.1.45). Genes: GBA1 (A0A8B9Y0G1)
  1-(beta-D-galactosyl)-N-dodecanoylsphing-4-enine + cholesterol = cholesteryl 3-beta-D-galactoside + N-dodecanoylsphing-4-enine [RHEA:70255]
  beta-D-glucosyl-N-(9Z-octadecenoyl)-sphing-4E-enine + cholesterol = N-(9Z-octadecenoyl)-sphing-4-enine + cholesteryl 3-beta-D-glucoside [RHEA:58324]
  a beta-D-galactosyl-(1<->1')-N-acylsphing-4-enine + cholesterol = cholesteryl 3-beta-D-galactoside + an N-acylsphing-4-enine [RHEA:70235]
  cholesteryl 3-beta-D-glucoside + H2O = cholesterol + D-glucose [RHEA:11956]
  a beta-D-galactosyl-(1<->1')-N-acylsphing-4-enine + H2O = D-galactose + an N-acylsphing-4-enine [RHEA:14297]
  a beta-D-glucosyl-(1<->1')-N-acylsphing-4-enine + H2O = an N-acylsphing-4-enine + D-glucose [RHEA:13269]
  a beta-D-glucosyl-(1<->1')-N-acylsphing-4-enine + cholesterol = cholesteryl 3-beta-D-glucoside + an N-acylsphing-4-enine [RHEA:58264]
  beta-D-glucosyl-N-octanoylsphing-4E-enine + cholesterol = N-octanoylsphing-4-enine + cholesteryl 3-beta-D-glucoside [RHEA:70303]
  beta-D-glucosyl-(1<->1')-N-(15Z-tetracosenoyl)-sphing-4-enine + cholesterol = N-(15Z-tetracosenoyl)-sphing-4-enine + cholesteryl 3-beta-D-glucoside [RHEA:70315]
  beta-D-glucosyl-(1<->1)-N-octadecanoylsphing-4-enine + cholesterol = cholesteryl 3-beta-D-glucoside + N-octadecanoylsphing-4-enine [RHEA:70311]
  beta-D-xylosyl-(1<->1')-N-(9Z-octadecenoyl)-sphing-4-enine + cholesterol = cholesteryl 3-beta-D-xyloside + N-(9Z-octadecenoyl)-sphing-4-enine [RHEA:70251]
  beta-D-glucosyl-N-dodecanoylsphing-4-enine + cholesterol = N-dodecanoylsphing-4-enine + cholesteryl 3-beta-D-glucoside [RHEA:70307]
  a beta-D-xylosyl-(1<->1')-N-acylsphing-4-enine + cholesterol = cholesteryl 3-beta-D-xyloside + an N-acylsphing-4-enine [RHEA:70239]
